GDP-alpha-D-mannose biosynthesis in Nothoprocta pentlandii

Class: Nucleotide-sugar biosynthesis. Proteins placed by automatic annotation (unreviewed entries).

Sub-pathway: alpha-D-mannose 1-phosphate from D-fructose 6-phosphate
Step 1 of 2: mannose-6-phosphate isomerase (EC 5.3.1.8). Genes: Mpi (NOTPEN_R00025, A0A7K7A8G3)
  D-mannose 6-phosphate = D-fructose 6-phosphate [RHEA:12356]
Step 2 of 2: phosphomannomutase (EC 5.4.2.8). Genes: Pmm2 (NOTPEN_R03281, A0A7K6ZGR8), Pmm1 (NOTPEN_R07761, A0A7K7A5X3)
  alpha-D-mannose 1-phosphate = D-mannose 6-phosphate [RHEA:11140]
